Gut microbiome atlas model msp_0837: Glycerophospholipid metabolism
Organism: unclassified Erysipelotrichaceae (metagenomic species pangenome msp_0837)
13 reactions.
The model file names no subsystems; reactions are grouped by the subsystem or pathway that their identifiers have in BiGG, VMH, KEGG or MetaCyc, so a group may be only a fragment of its pathway.

- H2O + Glycerophosphocholine → Glycerol-3-phosphate + Choline in the cytosol. sn-Glycero-3-phosphocholine glycerophosphohydrolase (EC 3.1.4.2, 3.1.4.46), no gene assigned.
- FAD + Glycerol-3-phosphate ⇌ Glycerone-phosphate + FADH2 in the cytosol. sn-Glycerol-3-phosphate:(acceptor) 2-oxidoreductase (EC 1.1.99.5), no gene assigned.
- NADH + H+ + Glycerone-phosphate → NAD + Glycerol-3-phosphate in the cytosol. sn-Glycerol-3-phosphate:NAD+ 2-oxidoreductase (EC 1.1.1.8, 1.1.1.94, 1.1.1.261), no gene assigned.
- Glycerol-3-phosphate + CDP-diacylglycerol → CMP + Phosphatidylglycerophosphate in the cytosol. CDPdiacylglycerol:sn-glycerol-3-phosphate 3-phosphatidyltransferase (EC 2.7.8.5), no gene assigned.
- H2O + Phosphatidylglycerophosphate → Phosphate + H+ + Phosphatidylglycerol in the cytosol. Phosphatidylglycerophosphate phosphohydrolase (EC 3.1.3.27), no gene assigned.
- 2 Phosphatidylglycerol ⇌ Glycerol + Cardiolipin in the cytosol. cardiolipin synthase (EC 2.7.8.-), no gene assigned.
- NADPH + H+ + Glycerone-phosphate → NADP + Glycerol-3-phosphate in the cytosol. sn-Glycerol-3-phosphate:NADP+ 2-oxidoreductase (EC 1.1.1.261, 1.1.1.94), no gene assigned.
- H2O + Glycerophosphoethanolamine → Glycerol-3-phosphate + Aminoethanol in the cytosol. sn-Glycero-3-phosphoethanolamine glycerophosphohydrolase (EC 3.1.4.2, 3.1.4.46), no gene assigned.
- CTP + Phosphocholine ⇌ PPi + CDPcholine in the cytosol. CTP:choline-phosphate cytidylyltransferase (EC 2.7.7.15), no gene assigned.
- CTP + 1,2-diacyl-sn-glycerol 3-phosphate ⇌ PPi + CDP-diacylglycerol in the cytosol. CTP:phosphatidate cytidyltransferase (EC 2.7.7.41), no gene assigned.
- S-Adenosyl-L-methionine + Phosphoethanolamine → S-Adenosyl-homocysteine + H+ + N-Methylethanolamine phosphate in the cytosol. S-Adenosyl-L-methionine:ethanolamine-phosphate N-methyltransferase (EC 2.1.1.103), no gene assigned.
- S-Adenosyl-homocysteine + H+ + Phosphocholine → S-Adenosyl-L-methionine + Phosphodimethylethanolamine in the cytosol. S-Adenosyl-L-methionine:phosphodimethylethanolamine (EC 2.1.1.103), no gene assigned.
- S-Adenosyl-L-methionine + N-Methylethanolamine phosphate → S-Adenosyl-homocysteine + H+ + Phosphodimethylethanolamine in the cytosol. S-Adenosyl-L-methionine:methylethanolamine phosphate (EC 2.1.1.103), no gene assigned.